Pathway: Arachidonic acid metabolism - Aedes aegypti (yellow fever mosquito)
KEGG pathway aag00590
Organism: Aedes aegypti (yellow fever mosquito) (Eukaryotes > Animals > Insects > Diptera)
Derived from the reference map by orthology, which does not show that the pathway is active here.
Class: Metabolism > Lipid metabolism

[Reactions]
  Phosphatidylcholine <=> Arachidonate. Phosphatidylcholine + H2O <=> 1-Acyl-sn-glycero-3-phosphocholine + Arachidonate (R01317, EC 3.1.1.4). Catalysed by secretory phospholipase A2: 110677841, 5563762, 5568409, GIIIspla2 (5571127), 5572250, 5578548, GXIVsPLA2 (5579046); calcium-independent phospholipase A2: iPLA2-VIA (5576852).
  Prostaglandin F2alpha => 15-Keto-prostaglandin F2alpha. Prostaglandin F2alpha + NAD+ <=> 15-Keto-prostaglandin F2alpha + NADH + H+ (R02683, EC 1.1.1.141). Catalysed by 15-hydroxyprostaglandin dehydrogenase (NAD): 23687459, 23687690, 23687728, 23687757, 23687838, 23687967.
  Prostaglandin H2 <=> Prostaglandin E2 (R02265, EC 5.3.99.3). Catalysed by microsomal prostaglandin-E synthase 2: Su(P) (5571046); cytosolic prostaglandin-E synthase: p23 (5565702).
  Prostaglandin E2 => (5Z,13E)-11alpha-Hydroxy-9,15-dioxoprost-5,13-dienoate. Prostaglandin E2 + NAD+ <=> (5Z,13E)-11alpha-Hydroxy-9,15-dioxoprost-5,13-dienoate + NADH + H+ (R02580, EC 1.1.1.141). Catalysed by 15-hydroxyprostaglandin dehydrogenase (NAD): 23687459, 23687690, 23687728, 23687757, 23687838, 23687967.
  (5Z,13E)-11alpha-Hydroxy-9,15-dioxoprost-5,13-dienoate => (5Z)-11alpha-Hydroxy-9,15-dioxoprostanoate. (5Z)-11alpha-Hydroxy-9,15-dioxoprostanoate + NAD+ <=> (5Z,13E)-11alpha-Hydroxy-9,15-dioxoprost-5,13-dienoate + NADH + H+ (R04556, EC 1.3.1.48). Catalysed by prostaglandin reductase 1: 5565989, 5574724, 5576310, 5576311, 5578674.
  (5Z,13E)-11alpha-Hydroxy-9,15-dioxoprost-5,13-dienoate => (5Z)-11alpha-Hydroxy-9,15-dioxoprostanoate. (5Z)-11alpha-Hydroxy-9,15-dioxoprostanoate + NADP+ <=> (5Z,13E)-11alpha-Hydroxy-9,15-dioxoprost-5,13-dienoate + NADPH + H+ (R04557, EC 1.3.1.48). Catalysed by prostaglandin reductase 1: 5565989, 5574724, 5576310, 5576311, 5578674.
  Prostaglandin H2 <=> Prostaglandin D2 (R02266, EC 5.3.99.2). Catalysed by prostaglandin-H2 D-isomerase / glutathione transferase: GstS1 (5575278).
  Leukotriene A4 => Leukotriene B4. Leukotriene A4 + H2O <=> Leukotriene B4 (R03057, EC 3.3.2.6). Catalysed by leukotriene-A4 hydrolase: 5578759.
  Leukotriene B4 => 12-Keto-leukotriene B4. Leukotriene B4 + NAD+ <=> 12-Keto-leukotriene B4 + H+ + NADH (R03863, EC 1.3.1.48). Catalysed by prostaglandin reductase 1: 5565989, 5574724, 5576310, 5576311, 5578674.
  Leukotriene B4 => 12-Keto-leukotriene B4. Leukotriene B4 + NADP+ <=> 12-Keto-leukotriene B4 + H+ + NADPH (R03864, EC 1.3.1.48). Catalysed by prostaglandin reductase 1: 5565989, 5574724, 5576310, 5576311, 5578674.
  Leukotriene C4 => Leukotriene D4. Leukotriene C4 + H2O <=> Leukotriene D4 + L-Glutamate (R09875, EC 3.4.19.14). Catalysed by gamma-glutamyltranspeptidase / glutathione hydrolase / leukotriene-C4 hydrolase: 110681299, 23687751, 5564390, 5575418, 5575420, 5579337.
